Lysine biosynthesis in Neokomagataea tanensis AH13 NBRC 106556

Genome GCF_006542335.1 (Alphaproteobacteria); 8 of 12 orthologous groups present.

- MetL1, Aspartate kinase (COG0527; EC 2.7.2.4): D5366_RS00200 (WP_141493726.1, 416 aa)
- Asd, Aspartate-semialdehyde dehydrogenase (COG0136; EC 1.2.1.11): D5366_RS03940 (WP_141492381.1, 356 aa)
- DapA, 4-hydroxy-tetrahydrodipicolinate synthase (COG0329; EC 4.3.3.7): D5366_RS00315 (WP_240775274.1, 297 aa), D5366_RS04095 (WP_141492403.1, 319 aa), D5366_RS04130 (WP_170211044.1, 303 aa), D5366_RS11525 (WP_141494004.1, 298 aa)
- DapB, 4-hydroxy-tetrahydrodipicolinate reductase (COG0289; EC 1.17.1.8): D5366_RS04640 (WP_141492480.1, 246 aa)
- DapD, Tetrahydrodipicolinate N-succinyltransferase (COG2171; EC 2.3.1.117): D5366_RS05930 (WP_141492684.1, 276 aa)
- LysA, Diaminopimelate decarboxylase (COG0019; EC 4.1.1.20): D5366_RS06735 (WP_141492813.1, 448 aa), D5366_RS06835 (WP_141492832.1, 379 aa)
- ARO8, 2-aminoadipate aminotransferase (COG1167; EC 2.6.1.39): D5366_RS07295 (WP_141492912.1, 467 aa), D5366_RS08660 (WP_141493128.1, 465 aa), D5366_RS12080 (WP_240775427.1, 293 aa)
- LysX, LysW-2-aminoadipate ligase (COG0189; EC 6.3.2.43): D5366_RS07805 (WP_141492997.1, 327 aa)
Not found in this genome: AbgB (COG1473), DapF (COG0253), Lys2b (COG3320), Saccharopine reductase (COG1748)
